AGE-RAGE signaling pathway in diabetic complications - Desmodus rotundus (common vampire bat)
KEGG pathway dro04933
Organism: Desmodus rotundus (common vampire bat) (Eukaryotes > Animals > Mammals > Chiroptera)
The steps and any description are KEGG's general ones. This genome's genes are matched to them by orthology.
Class: Human Diseases > Endocrine and metabolic disease

## Interactions and regulation (reference wiring, genes placed by orthology)
AGT activates AGTR1.
AGTR1 indirectly activates TGFB2/TGFB3 and TGFB1.
TGFB1 activates TGFBR2.
TGFB2/TGFB3 activates TGFBR2.
TGFBR1 phosphorylates SMAD2.
SMAD2 activates SMAD4.
Calcium cation activates PRKCA group (PRKCA, PRKCB, PRKCD, PRKCE, PRKCZ).
PRKCA group indirectly activates MAPK1/MAPK3, MAPK14 group (MAPK14, MAPK13, MAPK12, MAPK11) and MAPK9/MAPK8/MAPK10 by phosphorylation.
PRKCA group indirectly activates NOX1/CYBB/NOX4.
MAPK14 group indirectly activates JUN and RELA/NFKB1.
MAPK14 group indirectly activates SMAD2 by phosphorylation.
JUN induces expression of TGFB1, AGER, VEGFA group (VEGFA, VEGFB, VEGFC, VEGFD), 112308943 [CCL2], SERPINE1, SELE, VCAM1, ICAM1, MMP2, IL1A/IL1B, IL6, CXCL8, TNF, F3/112309216 [F3], EDN1 and THBD.
RELA/NFKB1 induces expression of AGER, VEGFA group, 112308943 [CCL2], SERPINE1, SELE, VCAM1, ICAM1, MMP2, IL1A/IL1B, IL6, CXCL8, TNF, F3/112309216 [F3], EDN1 and THBD.
MAPK1/MAPK3 indirectly activates JUN and RELA/NFKB1.
MAPK1/MAPK3 indirectly activates SMAD2 by phosphorylation.
MAPK9/MAPK8/MAPK10 indirectly activates JUN and RELA/NFKB1.
[Protein]-N(epsilon)-(carboxymethyl)lysine/[Protein]-N(epsilon)-(carboxyethyl)lysine/[Protein]-pyrraline activates AGER.
AGER activates NOX1/CYBB/NOX4 and DIAPH1.
AGER indirectly activates PLCD3 group (PLCD3, PLCD4, PLCD1, PLCB4, PLCB1, PLCB2, PLCB3, PLCG1, PLCG2, PLCE1) and PIK3CD group (PIK3CD, PIK3CA, PIK3CB, PIK3R2, PIK3R3, PIK3R1).
AGER activates JAK2 by phosphorylation.
PLCD3 group activates Diacylglycerol and D-myo-Inositol 1,4,5-trisphosphate.
Diacylglycerol activates PRKCA group.
DIAPH1 indirectly activates RAC1/CDC42.
RAC1/CDC42 indirectly activates MAPK9/MAPK8/MAPK10 and MAPK14 group.
PIK3CD group indirectly activates AKT1/AKT3/AKT2 and CASP3.
AKT1/AKT3/AKT2 indirectly activates RELA/NFKB1.
JAK2 activates STAT3, STAT1/STAT3 and STAT5B/112298561 [STAT5A] by phosphorylation.
STAT3 induces expression of PIM1 and NFATC1.
PIM1 indirectly activates NFATC1.
STAT5B/112298561 [STAT5A] induces expression of CCND1.
STAT1/STAT3 induces expression of COL1A1/COL1A2.
HRAS group (HRAS, KRAS, NRAS, 112304041 [KRAS]) indirectly activates MAPK1/MAPK3 and MAPK14 group.
N-Acylsphingosine indirectly activates MAPK9/MAPK8/MAPK10 and MAPK14 group.
MAPK14 group indirectly activates FOXO1 and BAX.
MAPK14 group indirectly inhibits BCL2.
BAX indirectly activates CASP3.
BCL2 indirectly activates CASP3.
MAPK9/MAPK8/MAPK10 indirectly activates FOXO1 and BAX.
MAPK9/MAPK8/MAPK10 indirectly inhibits BCL2.
NOS3 indirectly activates MAPK14 group and MAPK9/MAPK8/MAPK10.
AGER indirectly activates PRKCB.
PRKCB indirectly activates MAPK9/MAPK8/MAPK10.
MAPK9/MAPK8/MAPK10 indirectly activates EGR1.

## Genes
PIK3CD (112299448): phosphatidylinositol 4,5-bisphosphate 3-kinase catalytic subunit delta isoform [K00922; EC 2.7.1.153]
PIK3CA (112307667): phosphatidylinositol 4,5-bisphosphate 3-kinase catalytic subunit alpha isoform [K00922; EC 2.7.1.153]
PIK3CB (112310002): phosphatidylinositol 4,5-bisphosphate 3-kinase catalytic subunit beta isoform isoform X1 [K00922; EC 2.7.1.153]
PLCG1 (112303845): 1-phosphatidylinositol 4,5-bisphosphate phosphodiesterase gamma-1 isoform X1 [K01116; EC 3.1.4.11]
MMP2 (112296673): 72 kDa type IV collagenase [K01398; EC 3.4.24.24]
CDK4 (112319119): cyclin-dependent kinase 4 [K02089; EC 2.7.11.22]
BAX (112310132): apoptosis regulator BAX [K02159]
BCL2 (112322759): LOW QUALITY PROTEIN: apoptosis regulator Bcl-2 [K02161]
CASP3 (112306749): caspase-3 isoform X1 [K02187; EC 3.4.22.56]
NFKB1 (112317867): nuclear factor NF-kappa-B p105 subunit isoform X1 [K02580]
PIK3R2 (112305224): phosphatidylinositol 3-kinase regulatory subunit beta [K02649]
PIK3R3 (112314466): phosphoinositide-3-kinase regulatory subunit alpha/beta/delta [K02649]
PIK3R1 (112321016): phosphatidylinositol 3-kinase regulatory subunit alpha isoform X1 [K02649]
PRKCA (112316515): protein kinase C alpha type [K02677; EC 2.7.11.13]
HRAS (112317099): GTPase HRas isoform X1 [K02833]
TNF (112302067): tumor necrosis factor isoform X1 [K03156]
112309216: LOW QUALITY PROTEIN: tissue factor-like [K03901]
F3 (112309286): tissue factor-like [K03901]
THBD (112304194): thrombomodulin [K03907]
SERPINE1 (112314968): plasminogen activator inhibitor 1 [K03982]
AGTR1 (112301009): type-1 angiotensin II receptor [K04166]
MAPK1 (112301746): mitogen-activated protein kinase 1 [K04371; EC 2.7.11.24]
MAPK3 (112304801): mitogen-activated protein kinase 3 [K04371; EC 2.7.11.24]
IL1A (112303128): interleukin-1 alpha [K04383]
TGFBR2 (112309970): TGF-beta receptor type-2 [K04388; EC 2.7.11.30]
RAC1 (112319549): ras-related C3 botulinum toxin substrate 1 [K04392]
CDC42 (112299195): cell division control protein 42 homolog isoform X1 [K04393]
MAPK9 (112296379): mitogen-activated protein kinase 9 isoform X1 [K04440; EC 2.7.11.24]
MAPK8 (112305558): mitogen-activated protein kinase 8 isoform X1 [K04440; EC 2.7.11.24]
MAPK10 (112317841): mitogen-activated protein kinase 10 isoform X1 [K04440; EC 2.7.11.24]
MAPK14 (112302047): mitogen-activated protein kinase 14 isoform X1 [K04441; EC 2.7.11.24]
MAPK13 (112302140): mitogen-activated protein kinase 13 [K04441; EC 2.7.11.24]
MAPK12 (112321896): mitogen-activated protein kinase 12 [K04441; EC 2.7.11.24]
MAPK11 (112322057): mitogen-activated protein kinase 11-like [K04441; EC 2.7.11.24]
NFATC1 (112322654): nuclear factor of activated T-cells, cytoplasmic 1 [K04446]
JAK2 (112299737): tyrosine-protein kinase JAK2 [K04447; EC 2.7.10.2]
JUN (112314642): LOW QUALITY PROTEIN: transcription factor AP-1 [K04448]
AKT1 (112311458): RAC-alpha serine/threonine-protein kinase isoform X1 [K04456; EC 2.7.11.1]
AKT3 (112318919): RAC-gamma serine/threonine-protein kinase [K04456; EC 2.7.11.1]
AKT2 (112320130): RAC-beta serine/threonine-protein kinase [K04456; EC 2.7.11.1]
SMAD2 (112322688): mothers against decapentaplegic homolog 2 isoform X1 [K04500]
SMAD4 (112322994): mothers against decapentaplegic homolog 4 [K04501]
CCND1 (112317273): G1/S-specific cyclin-D1 [K04503]
IL1B (112302944): interleukin-1 beta [K04519]
TGFBR1 (112304528): TGF-beta receptor type-1 [K04674; EC 2.7.11.30]
STAT3 (112298562): signal transducer and activator of transcription 3 isoform X1 [K04692]
PIM1 (112302187): serine/threonine-protein kinase pim-1 [K04702; EC 2.7.11.1]
RELA (112317202): transcription factor p65 [K04735]
IL6 (112306851): interleukin-6 [K05405]
VEGFA (112302143): vascular endothelial growth factor A isoform X1 [K05448]
VEGFC (112306665): vascular endothelial growth factor C [K05449]
VEGFD (112313412): vascular endothelial growth factor D [K05449]
FN1 (112307828): fibronectin isoform X1 [K05717]
DIAPH1 (112318195): protein diaphanous homolog 1 [K05740]
PLCD3 (112298878): 1-phosphatidylinositol 4,5-bisphosphate phosphodiesterase delta-3 [K05857; EC 3.1.4.11]
PLCD4 (112307779): 1-phosphatidylinositol 4,5-bisphosphate phosphodiesterase delta-4 [K05857; EC 3.1.4.11]
PLCD1 (112309785): 1-phosphatidylinositol 4,5-bisphosphate phosphodiesterase delta-1 isoform X1 [K05857; EC 3.1.4.11]
PLCB4 (112304122): 1-phosphatidylinositol 4,5-bisphosphate phosphodiesterase beta-4 isoform X1 [K05858; EC 3.1.4.11]
PLCB1 (112304255): 1-phosphatidylinositol 4,5-bisphosphate phosphodiesterase beta-1 isoform X1 [K05858; EC 3.1.4.11]
PLCB2 (112311437): 1-phosphatidylinositol 4,5-bisphosphate phosphodiesterase beta-2 isoform X1 [K05858; EC 3.1.4.11]
PLCB3 (112317151): 1-phosphatidylinositol 4,5-bisphosphate phosphodiesterase beta-3 [K05858; EC 3.1.4.11]
PLCG2 (112300725): 1-phosphatidylinositol 4,5-bisphosphate phosphodiesterase gamma-2 [K05859; EC 3.1.4.11]
PLCE1 (112307376): 1-phosphatidylinositol 4,5-bisphosphate phosphodiesterase epsilon-1 [K05860; EC 3.1.4.11]
PRKCD (112301220): protein kinase C delta type isoform X1 [K06068; EC 2.7.11.13]
COL1A1 (112316389): collagen alpha-1(I) chain [K06236]
COL1A2 (112319841): collagen alpha-2(I) chain [K06236]
COL4A5 (112296845): collagen alpha-5(IV) chain [K06237]
COL4A6 (112296867): LOW QUALITY PROTEIN: collagen alpha-6(IV) chain [K06237]
COL4A3 (112307731): collagen alpha-3(IV) chain [K06237]
COL4A4 (112307910): collagen alpha-4(IV) chain [K06237]
COL4A2 (112321420): collagen alpha-2(IV) chain [K06237]
COL4A1 (112321451): collagen alpha-1(IV) chain [K06237]
ICAM1 (112301541): intercellular adhesion molecule 1 [K06490]
SELE (112297088): E-selectin [K06494]
VCAM1 (112314077): vascular cell adhesion protein 1 [K06527]
CDKN1B (112318485): cyclin-dependent kinase inhibitor 1B [K06624]
FOXO1 (112312153): forkhead box protein O1 [K07201]
112304041: GTPase KRas [K07827]
KRAS (112318275): LOW QUALITY PROTEIN: GTPase KRas [K07827]
NRAS (112313707): GTPase NRas [K07828]
NOX1 (112321337): NADPH oxidase 1 [K08008]
EGR1 (112318120): early growth response protein 1 [K09203]
AGT (112305985): angiotensinogen [K09821]
CXCL8 (112321932): interleukin-8 [K10030]
STAT1 (112307780): signal transducer and activator of transcription 1-alpha/beta isoform X1 [K11220]
112298561: signal transducer and activator of transcription 5A [K11223]
STAT5B (112298560): signal transducer and activator of transcription 5B [K11224]
NOS3 (112308288): nitric oxide synthase, endothelial isoform X1 [K13242; EC 1.14.13.39]
TGFB1 (112320009): transforming growth factor beta-1 [K13375]
TGFB2 (112318906): transforming growth factor beta-2 isoform X1 [K13376]
TGFB3 (112311221): transforming growth factor beta-3 [K13377]
112308943: C-C motif chemokine 2-like [K14624]
EDN1 (112309401): endothelin-1 isoform X1 [K16366]
VEGFB (112317384): vascular endothelial growth factor B [K16858]
PRKCE (112297947): protein kinase C epsilon type [K18050; EC 2.7.11.13]
PRKCZ (112299039): protein kinase C zeta type [K18952; EC 2.7.11.13]
PRKCB (112304830): protein kinase C beta type [K19662; EC 2.7.11.13]
COL3A1 (112307967): collagen alpha-1(III) chain [K19720]
AGER (112302184): advanced glycosylation end product-specific receptor [K19722]
CYBB (112307613): cytochrome b-245 heavy chain [K21421; EC 1.-.-.-]
NOX4 (112315968): NADPH oxidase 4 isoform X1 [K21423; EC 1.6.3.-]
